Organism: Cardamine hirsuta
Source: MapMan bin assignment (PLAZA 5.0)

Genes assigned to this bin (2):
- CARHR138320
- CARHR169740

MapMan bin: Solute transport > carrier-mediated transport > DMT superfamily > NST-TPT group > nucleotide sugar transporter (UTR6)
Identifier: 24.2.1.1.6
Parent bin: Solute transport > carrier-mediated transport > DMT superfamily > NST-TPT group
